One subsystem of EMBL GEMs Streptococcus urinalis 2285 97, a genome-scale metabolic model of Streptococcus urinalis 2285 97: 60 reactions and 45 genes.
The model file names no subsystems; reactions are grouped by the subsystem or pathway that their identifiers have in BiGG, VMH, KEGG or MetaCyc, so a group may be only a fragment of its pathway.

1. Alpha-amylase
   1,4-alpha-D-glucan => Maltohexaose  (cytosol)
   Genes: WP_006738919.1

2. Amylomaltase (maltohexaose), EC 2.4.1.25
   Maltose + Maltohexaose => D-Glucose + Maltoheptaose  (cytosol)
   Genes: WP_081479443.1

3. Maltodextrin glucosidase (maltoheptaose), EC 3.2.1.20
   H2O + Maltoheptaose => D-Glucose + Maltohexaose  (cytosol)
   Genes: WP_006739329.1

4. Maltodextrin glucosidase (maltohexaose), EC 3.2.1.20
   H2O + Maltohexaose => D-Glucose + Maltopentaose  (cytosol)
   Genes: WP_006739329.1

5. Amylomaltase (maltopentaose), EC 2.4.1.25
   Maltose + Maltopentaose => D-Glucose + Maltohexaose  (cytosol)
   Genes: WP_081479443.1

6. Maltodextrin phosphorylase (maltohexaose), EC 2.4.1.1
   Maltohexaose + Phosphate <=> D-Glucose 1-phosphate + Maltopentaose  (cytosol)
   Genes: WP_006740475.1

7. Maltodextrin phosphorylase (maltopentaose), EC 2.4.1.1
   Maltopentaose + Phosphate <=> D-Glucose 1-phosphate + Maltotetraose  (cytosol)
   Genes: WP_006740475.1

8. Maltodextrin phosphorylase (maltoheptaose), EC 2.4.1.1
   Maltoheptaose + Phosphate <=> D-Glucose 1-phosphate + Maltohexaose  (cytosol)
   Genes: WP_006740475.1

9. Phosphoglucomutase, EC 5.4.2.5
   D-Glucose 1-phosphate <=> D-Glucose 6-phosphate  (cytosol)
   Genes: WP_006738537.1

10. Amylomaltase (maltotetraose), EC 2.4.1.25
   Maltose + Maltotetraose => D-Glucose + Maltopentaose  (cytosol)
   Genes: WP_081479443.1

11. Maltodextrin glucosidase (maltopentaose), EC 3.2.1.74
   H2O + Maltopentaose => D-Glucose + Maltotetraose  (cytosol)
   Genes: WP_006739329.1

12. Maltodextrin glucosidase (maltotetraose)
   H2O + Maltotetraose => D-Glucose + Maltotriose  (cytosol)
   Genes: WP_006739329.1

13. Amylomaltase (maltotriose), EC 2.4.1.25
   Maltose + Maltotriose => D-Glucose + Maltotetraose  (cytosol)
   Genes: WP_081479443.1

14. Maltodextrin glucosidase (maltotriose), EC 3.2.1.20
   H2O + Maltotriose => D-Glucose + Maltose  (cytosol)
   Genes: WP_006739329.1

15. Arbutin 6-phosphate glucohydrolase, EC 3.2.1.86
   Arbutin 6-phosphate + H2O => D-Glucose 6-phosphate + Hydroquinone  (cytosol)
   Genes: WP_006740389.1

16. N-acetylmuramate 6-phosphate hydrolase, EC 4.2.1.126
   N-acetylmuramate 6-phosphate + H2O => N-Acetyl-D-glucosamine 6-phosphate + D-Lactate  (cytosol)

17. N-acetylglucosamine-6-phosphate deacetylase, EC 3.5.1.25
   N-Acetyl-D-glucosamine 6-phosphate + H2O => Acetate + D-Glucosamine 6-phosphate  (cytosol)
   Genes: WP_006739508.1

18. Glucosamine-6-phosphate deaminase, EC 3.5.99.6
   D-Glucosamine 6-phosphate + H2O => D-Fructose 6-phosphate + Ammonium  (cytosol)
   Genes: WP_006740401.1

19. D-fructose 6-phosphate phosphatase
   D-Fructose 6-phosphate + H2O => D-Fructose + Phosphate  (cytosol)
   Genes: WP_006738945.1

20. Hexokinase (D-fructose:ATP), EC 2.7.1.4
   ATP + D-Fructose => ADP + D-Fructose 6-phosphate + H+  (cytosol)
   Genes: WP_006739587.1

21. Mannose-6-phosphate isomerase, EC 5.3.1.8
   D-Mannose 6-phosphate <=> D-Fructose 6-phosphate  (cytosol)
   Genes: WP_006740194.1

22. N-acetylmannosamine 6-phosphate epimerase, EC 5.1.3.9
   N-Acetyl-D-mannosamine 6-phosphate <=> N-Acetyl-D-glucosamine 6-phosphate  (cytosol)
   Genes: WP_006739763.1

23. N-Acetylneuraminate lyase, EC 4.1.3.3
   N-Acetylneuraminate => N-Acetyl-D-mannosamine + Pyruvate  (cytosol)
   Genes: WP_006740499.1

24. N-acetyl-D-mannosamine kinase, EC 2.7.1.60
   N-Acetyl-D-mannosamine + ATP => N-Acetyl-D-mannosamine 6-phosphate + ADP + H+  (cytosol)
   Genes: WP_006738643.1

25. L-fucose isomerase, EC 5.3.1.3
   D Arabinose <=> D-Ribulose  (cytosol)
   Genes: WP_006740233.1

26. Arginine deiminase, EC 3.5.3.6
   L-Arginine + H2O => L-Citrulline + Ammonium  (cytosol)
   Genes: WP_006739718.1 or WP_006740214.1

27. L-ascorbate 6-phosphate lactonase, EC 3.1.1.-
   L-ascorbate-6-phosphate + H2O => 3-keto-L-gulonate-6-phosphate + H+  (cytosol)
   Genes: WP_006739545.1

28. 3-keto-L-gulonate 6-phosphate decarboxylase, EC 4.1.1.85
   3-keto-L-gulonate-6-phosphate + H+ => CO2 + L-Xylulose 5-phosphate  (cytosol)
   Genes: WP_006738534.1

29. L-xylulose 5-phosphate 3-epimerase, EC 5.1.3.22
   L-Xylulose 5-phosphate => L-Ribulose 5-phosphate  (cytosol)
   Genes: WP_006739101.1 or WP_006740277.1

30. L-ribulose-phosphate 4-epimerase, EC 5.1.3.4
   L-Ribulose 5-phosphate <=> D-Xylulose 5-phosphate  (cytosol)
   Genes: WP_006740277.1

31. 6-phospho-beta-glucosidase
   H2O + 6pgg c => D-Glucose 6-phosphate + D-Glucose  (cytosol)
   Genes: WP_006740389.1

32. Deoxyribokinase, EC 2.7.1.15
   ATP + Deoxyribose => 2-Deoxy-D-ribose 5-phosphate + ADP + H+  (cytosol)
   Genes: WP_006739765.1

33. Deoxyribose-phosphate aldolase, EC 4.1.2.4
   2-Deoxy-D-ribose 5-phosphate => Acetaldehyde + Glyceraldehyde 3-phosphate  (cytosol)
   Genes: WP_006740241.1

34. Aldehyde dehydrogenase (acetaldehyde, NAD), EC 1.2.1.5
   Acetaldehyde + H2O + NAD+ => Acetate + 2 H+ + NADH  (cytosol)
   Genes: WP_006739074.1

35. Tagatose-bisphosphate aldolase, EC 4.1.2.40
   D-Tagatose 1,6-biphosphate <=> Dihydroxyacetone phosphate + Glyceraldehyde 3-phosphate  (cytosol)
   Genes: WP_006739895.1

36. Phosphopentomutase 2 (deoxyribose), EC 5.4.2.7
   2-Deoxy-D-ribose 1-phosphate <=> 2-Deoxy-D-ribose 5-phosphate  (cytosol)
   Genes: WP_006739798.1

37. Fatty acid oxidation (Butanoyl-CoA )
   Butanoyl-CoA + FAD + H2O + NAD+ => Acetoacetyl-CoA + FADH2 + H+ + NADH  (cytosol)

38. Beta-fructofuranosidase, EC 3.2.1.26
   H2O + Sucrose 6-phosphate => D-Fructose + D-Glucose 6-phosphate  (cytosol)
   Genes: WP_006738918.1

39. Fructose-1-phosphate kinase, EC 2.7.1.56
   ATP + D-Fructose 1-phosphate => ADP + D-Fructose 1,6-bisphosphate + H+  (cytosol)
   Genes: WP_006739594.1 or WP_006740165.1

40. Hydroxypyruvate reductase (NADH), EC 1.1.1.81
   H+ + Hydroxypyruvate + NADH => (R)-Glycerate + NAD+  (cytosol)
   Genes: WP_006739323.1

41. Lacaldehyde reductase (S-propane-1,2-diol forming), EC 1.1.1.77
   H+ + L-Lactaldehyde + NADH <=> (S)-Propane-1,2-diol + NAD+  (cytosol)
   Genes: WP_006739833.1

42. Methylmalonyl-CoA mutase
   Succinyl-CoA => (S)-Methylmalonyl-CoA  (cytosol)

43. 2-Oxobutanoate formate lyase, EC 2.3.1.54
   2-Oxobutanoate + CoA => Formate + Propanoyl-CoA  (cytosol)
   Genes: WP_006739117.1 and WP_006740142.1

44. Phosphate acetyltransferase, EC 2.3.1.8
   Phosphate + Propanoyl-CoA => CoA + Propanoyl phosphate  (cytosol)
   Genes: WP_006739740.1

45. Propionate kinase, EC 2.7.2.15
   ADP + Propanoyl phosphate <=> ATP + Propionate (n-C3:0)  (cytosol)
   Genes: WP_006740360.1

46. Acetate-CoA ligase (ADP-forming), EC 6.2.1.13
   ATP + CoA + Propionate (n-C3:0) => ADP + Phosphate + Propanoyl-CoA  (cytosol)

47. Phosphofructokinase, EC 2.7.1.56
   ATP + D-Tagatose 6-phosphate => ADP + H+ + D-Tagatose 1,6-biphosphate  (cytosol)
   Genes: WP_000604235.1 or WP_006740296.1

48. Phosphoglycolate phosphatase, EC 3.1.3.18
   2-Phosphoglycolate + H2O => Glycolate + Phosphate  (cytosol)
   Genes: WP_006739481.1 or WP_006740127.1 or WP_006740464.1

49. Phosphomannomutase, EC 5.4.2.8
   D-Mannose 1-phosphate <=> D-Mannose 6-phosphate  (cytosol)
   Genes: WP_006739860.1

50. Mannose 6-phosphate phosphatase
   H2O + D-Mannose 6-phosphate => D-Mannose + Phosphate  (cytosol)
   Genes: WP_006738945.1 or WP_006739989.1

51. Hexokinase (D-mannose:ATP), EC 2.7.1.7
   ATP + D-Mannose => ADP + H+ + D-Mannose 6-phosphate  (cytosol)

52. Phosphopentomutase, EC 5.4.2, 5.4.2.2, 5.4.2.7
   Alpha-D-Ribose 1-phosphate <=> Alpha-D-Ribose 5-phosphate  (cytosol)
   Genes: WP_006739798.1

53. Ribose 5-phosphate phosphatase
   H2O + Alpha-D-Ribose 5-phosphate => Phosphate + D-Ribose  (cytosol)
   Genes: WP_006738945.1

54. Ribokinase, EC 2.7.1.15
   ATP + D-Ribose => ADP + H+ + Alpha-D-Ribose 5-phosphate  (cytosol)
   Genes: WP_006739765.1

55. Sucrose hydrolyzing enzyme, EC 3.2.1.48
   H2O + Sucrose => D-Fructose + D-Glucose  (cytosol)
   Genes: WP_006738918.1 or WP_006739329.1

56. Trehalose-6-phosphate hydrolase, EC 3.2.1.93
   H2O + Alpha,alpha'-Trehalose 6-phosphate => D-Glucose 6-phosphate + D-Glucose  (cytosol)
   Genes: WP_006738831.1

57. UDPglucose 4-epimerase, EC 5.1.3.2
   UDPglucose <=> UDPgalactose  (cytosol)

58. Glycerol-3-phosphatase, EC 3.1.3.21
   Glycerol 3-phosphate + H2O => Glycerol + Phosphate  (cytosol)
   Genes: WP_006738945.1

59. Glycerol dehydrogenase, EC 1.1.1.6
   Glycerol + NAD+ => Dihydroxyacetone + H+ + NADH  (cytosol)
   Genes: WP_006739366.1

60. Glycerol kinase, EC 2.7.1.30
   ATP + Glycerol => ADP + Glycerol 3-phosphate + H+  (cytosol)
   Genes: WP_006739142.1

Genes: WP_006738919.1, WP_006740389.1, WP_006740499.1, WP_006739508.1, WP_006739074.1, WP_081479443.1, WP_006739763.1, WP_006738643.1, WP_006740233.1, WP_006739718.1, WP_006740214.1, WP_006739545.1, WP_006739765.1, WP_006740241.1, WP_006738945.1, WP_006738918.1, WP_006739594.1, WP_006740165.1, WP_006740401.1, WP_006739366.1, WP_006739142.1, WP_006739587.1, WP_006739323.1, WP_006738534.1, WP_006739833.1, WP_006740194.1, WP_006739329.1, WP_006740475.1, WP_006739989.1, WP_006739117.1, WP_006740142.1, WP_000604235.1, WP_006740296.1, WP_006739481.1, WP_006740127.1, WP_006740464.1, WP_006738537.1, WP_006739860.1, WP_006740360.1, WP_006739798.1, WP_006739740.1, WP_006740277.1, WP_006739895.1, WP_006738831.1, WP_006739101.1

Subsystem: Alternate Carbon Metabolism